Cytoskeleton organisation > nuclear dynamics > nuclear envelope to cytoskeleton bridging > actin cytoskeleton connecting factor (SINE)
Schrenkiella parvula, MapMan bin assignment (PLAZA 5.0)

Identifier: 20.4.1.1
Parent bin: Cytoskeleton organisation > nuclear dynamics > nuclear envelope to cytoskeleton bridging

Genes assigned to this bin (2):
- Sp3g02940
- Sp6g02300
